# Phenylalanine, tyrosine and tryptophan biosynthesis - Methylotenera mobilis
KEGG pathway mmb00400
Organism: Methylotenera mobilis (Prokaryotes > Bacteria > Betaproteobacteria > Methylotenera)
Projected from a reference pathway through KEGG orthologs, so not all of it need apply to this organism.
Class: Metabolism > Amino acid metabolism

Shikimate pathway, phosphoenolpyruvate + erythrose-4P => chorismate (module M00022, complete in this genome)
1. Phosphoenolpyruvate + D-Erythrose 4-phosphate => 2-Dehydro-3-deoxy-D-arabino-heptonate 7-phosphate. Phosphoenolpyruvate + D-Erythrose 4-phosphate + H2O <=> 2-Dehydro-3-deoxy-D-arabino-heptonate 7-phosphate + Orthophosphate (R01826, EC 2.5.1.54). Catalysed by 3-deoxy-7-phosphoheptulonate synthase: Mmol_2124.
2. 2-Dehydro-3-deoxy-D-arabino-heptonate 7-phosphate => 3-Dehydroquinate. 2-Dehydro-3-deoxy-D-arabino-heptonate 7-phosphate <=> 3-Dehydroquinate + Orthophosphate (R03083, EC 4.2.3.4). Catalysed by 3-dehydroquinate synthase: Mmol_2145.
3. 3-Dehydroquinate <=> 3-Dehydroshikimate. 3-Dehydroquinate <=> 3-Dehydroshikimate + H2O (R03084, EC 4.2.1.10). Catalysed by 3-dehydroquinate dehydratase II: Mmol_0157.
4. 3-Dehydroshikimate <=> Shikimate. Shikimate + NADP+ <=> 3-Dehydroshikimate + NADPH + H+ (R02413, EC 1.1.1.25). Catalysed by shikimate dehydrogenase: Mmol_2136.
5. Shikimate => Shikimate 3-phosphate. ATP + Shikimate <=> ADP + Shikimate 3-phosphate (R02412, EC 2.7.1.71). Catalysed by shikimate kinase: Mmol_2146.
6. Shikimate 3-phosphate <=> 5-O-(1-Carboxyvinyl)-3-phosphoshikimate. Phosphoenolpyruvate + Shikimate 3-phosphate <=> Orthophosphate + 5-O-(1-Carboxyvinyl)-3-phosphoshikimate (R03460, EC 2.5.1.19). Catalysed by 3-phosphoshikimate 1-carboxyvinyltransferase: Mmol_1516.
7. 5-O-(1-Carboxyvinyl)-3-phosphoshikimate => Chorismate. 5-O-(1-Carboxyvinyl)-3-phosphoshikimate <=> Chorismate + Orthophosphate (R01714, EC 4.2.3.5). Catalysed by chorismate synthase: Mmol_0600.

Tryptophan biosynthesis, chorismate => tryptophan (module M00023, complete in this genome)
1. Chorismate => Anthranilate. Chorismate + Ammonia <=> Anthranilate + Pyruvate + H2O (R00985, EC 4.1.3.27). Catalysed by anthranilate synthase component I: Mmol_2237; anthranilate synthase component II: Mmol_2172. Alternatively: Chorismate + L-Glutamine <=> Anthranilate + Pyruvate + L-Glutamate (R00986, EC 4.1.3.27). Catalysed by anthranilate synthase component I: Mmol_2237; anthranilate synthase component II: Mmol_2172.
2. Anthranilate <=> N-(5-Phospho-D-ribosyl)anthranilate. N-(5-Phospho-D-ribosyl)anthranilate + Diphosphate <=> Anthranilate + 5-Phospho-alpha-D-ribose 1-diphosphate (R01073, EC 2.4.2.18). Catalysed by anthranilate phosphoribosyltransferase: Mmol_2173.
3. N-(5-Phospho-D-ribosyl)anthranilate <=> 1-(2-Carboxyphenylamino)-1-deoxy-D-ribulose 5-phosphate (R03509, EC 5.3.1.24). Catalysed by phosphoribosylanthranilate isomerase: Mmol_0979.
4. 1-(2-Carboxyphenylamino)-1-deoxy-D-ribulose 5-phosphate <=> Indoleglycerol phosphate. 1-(2-Carboxyphenylamino)-1-deoxy-D-ribulose 5-phosphate <=> Indoleglycerol phosphate + CO2 + H2O (R03508, EC 4.1.1.48). Catalysed by indole-3-glycerol phosphate synthase: Mmol_2175.
5. Indoleglycerol phosphate <=> L-Tryptophan. L-Serine + Indoleglycerol phosphate <=> L-Tryptophan + D-Glyceraldehyde 3-phosphate + H2O (R02722, EC 4.2.1.20). Catalysed by tryptophan synthase alpha chain: Mmol_0981; tryptophan synthase beta chain: Mmol_0980.

Tyrosine biosynthesis, chorismate => HPP => tyrosine (module M00025, partly present)
1. Chorismate <=> Prephenate (R01715, EC 5.4.99.5). Catalysed by chorismate mutase / prephenate dehydratase: Mmol_0991.
2. Prephenate <=> 3-(4-Hydroxyphenyl)pyruvate. Prephenate + NAD+ <=> 3-(4-Hydroxyphenyl)pyruvate + CO2 + NADH + H+ (R01728, EC 1.3.1.12). Catalysed by prephenate dehydrogenase: Mmol_1515.
3. 3-(4-Hydroxyphenyl)pyruvate <=> L-Tyrosine. L-Tyrosine + 2-Oxoglutarate <=> 3-(4-Hydroxyphenyl)pyruvate + L-Glutamate (R00734, EC 2.6.1.1, 2.6.1.9). Catalysed by aspartate aminotransferase: Mmol_1188; histidinol-phosphate aminotransferase: Mmol_0312, Mmol_0992.

Further reactions
- Prephenate => Phenylpyruvate. Prephenate <=> Phenylpyruvate + H2O + CO2 (R01373, EC 4.2.1.51). Catalysed by chorismate mutase / prephenate dehydratase: Mmol_0991.
- Phenylpyruvate <=> L-Phenylalanine. L-Phenylalanine + 2-Oxoglutarate <=> Phenylpyruvate + L-Glutamate (R00694, EC 2.6.1.1, 2.6.1.9). Catalysed by aspartate aminotransferase: Mmol_1188; histidinol-phosphate aminotransferase: Mmol_0312, Mmol_0992.
- L-Arogenate => L-Phenylalanine. L-Arogenate <=> L-Phenylalanine + H2O + CO2 (R00691, EC 4.2.1.51). Catalysed by chorismate mutase / prephenate dehydratase: Mmol_0991.
- Indoleglycerol phosphate <=> Indole. Indoleglycerol phosphate <=> Indole + D-Glyceraldehyde 3-phosphate (R02340, EC 4.2.1.20). Catalysed by tryptophan synthase alpha chain: Mmol_0981; tryptophan synthase beta chain: Mmol_0980.
- Indole => L-Tryptophan. L-Serine + Indole <=> L-Tryptophan + H2O (R00674, EC 4.2.1.20). Catalysed by tryptophan synthase alpha chain: Mmol_0981; tryptophan synthase beta chain: Mmol_0980.

Modules complete in this genome
- Shikimate pathway, phosphoenolpyruvate + erythrose-4P => chorismate (M00022)
- Tryptophan biosynthesis, chorismate => tryptophan (M00023)
